Organism: Moheibacter lacus. Proteins placed by automatic annotation (unreviewed entries).

Member: 3-hydroxyacyl-CoA dehydrogenase (EC 1.1.1.35). Genes: HU137_00470 (A0A838ZG45)
  a (3S)-3-hydroxyacyl-CoA + NAD(+) = a 3-oxoacyl-CoA + NADH + H(+) [RHEA:22432]

Pathway: fatty acid beta-oxidation (lipid metabolism) in Moheibacter lacus.
